# Folate transport and metabolism - Elaeis guineensis (African oil palm)
KEGG pathway egu04981
Organism: Elaeis guineensis (African oil palm) (Eukaryotes > Plants > Monocots > Palm family)
Derived from the reference map by orthology, which does not show that the pathway is active here.
Class: Organismal Systems > Digestive system

Genes:
  105051980: 5-formyltetrahydrofolate cyclo-ligase-like protein COG0212 [K01934; EC 6.3.3.2]
  105054478: 5-formyltetrahydrofolate cyclo-ligase, mitochondrial [K01934; EC 6.3.3.2]
  105034774: ABC transporter G family member 15 [K05681]
  105036129: LOW QUALITY PROTEIN: ABC transporter G family member 14 [K05681]
  105036279: ABC transporter G family member 6-like [K05681]
  105037536: ABC transporter G family member 5 [K05681]
  105037990: ABC transporter G family member 22 isoform X2 [K05681]
  105038404: ABC transporter G family member 25 [K05681]
  105040782: ABC transporter G family member 4-like [K05681]
  105041175: ABC transporter G family member 7 [K05681]
  105042410: ABC transporter G family member 22 [K05681]
  105042831: LOW QUALITY PROTEIN: ABC transporter G family member 11 [K05681]
  105042969: ABC transporter G family member 14 [K05681]
  105044518: ABC transporter G family member 6-like [K05681]
  105044807: ABC transporter G family member 9 isoform X1 [K05681]
  105046327: ABC transporter G family member 10-like [K05681]
  105047035: ABC transporter G family member 10-like [K05681]
  105049114: ABC transporter G family member 23 [K05681]
  105051850: ABC transporter G family member 25 [K05681]
  105053202: LOW QUALITY PROTEIN: ABC transporter G family member STR [K05681]
  105053503: ABC transporter G family member STR2 [K05681]
  105053737: ABC transporter G family member 11 [K05681]
  105056779: ABC transporter G family member 1 isoform X1 [K05681]
  105056780: ABC transporter G family member 1 [K05681]
  105058441: LOW QUALITY PROTEIN: ABC transporter G family member 1 [K05681]
  105060611: ABC transporter G family member 26 [K05681]
  105061126: ABC transporter G family member 14 isoform X1 [K05681]
  140858531: ABC transporter G family member 1-like [K05681]
  105056881: folylpolyglutamate synthase isoform X1 [K01930; EC 6.3.2.17]
  105057666: folylpolyglutamate synthase isoform X1 [K01930; EC 6.3.2.17]
  105034921: serine hydroxymethyltransferase 4 [K00600; EC 2.1.2.1]
  105036886: LOW QUALITY PROTEIN: serine hydroxymethyltransferase 7 [K00600; EC 2.1.2.1]
  105038419: serine hydroxymethyltransferase 7 [K00600; EC 2.1.2.1]
  105038874: serine hydroxymethyltransferase 4 [K00600; EC 2.1.2.1]
  105042733: serine hydroxymethyltransferase, mitochondrial [K00600; EC 2.1.2.1]
  105051832: LOW QUALITY PROTEIN: serine hydroxymethyltransferase 7 [K00600; EC 2.1.2.1]
  105042323: homocysteine S-methyltransferase 2 [K00547; EC 2.1.1.10]
  105048506: homocysteine S-methyltransferase 1 isoform X1 [K00547; EC 2.1.1.10]
  105057316: homocysteine S-methyltransferase 2 isoform X1 [K00547; EC 2.1.1.10]
